Organism: Ustilago trichophora. Proteins placed by automatic annotation (unreviewed entries).

Other members. Genes: UTRI_05632 (A0A5C3EEZ9)

Pathway: iron-sulfur cluster biosynthesis (cofactor biosynthesis) in Ustilago trichophora.
